One subsystem of 16bestgem Saccharina latissima FEMALE, a genome-scale metabolic model of Saccharina latissima: 6 reactions and 19 genes.

reaction | equation | compartment | EC | gene rule | PMID
Glutamate--tRNA ligase | a tRNAglu + L-glutamate + ATP → an L-glutamyl-[tRNAGlu] + diphosphate + AMP | cytosol | - | (S_latissima_F_contig395_11029_1) or (S_latissima_F_contig18_5052_1) or (S_latissima_F_contig547_13199_1) or (S_latissima_F_contig1532_3739_1) or (S_latissima_F_contig5_12541_1) or (S_latissima_F_contig299_9195_1) or (S_latissima_F_contig335_10028_1) or (S_latissima_F_contig57_13445_1 and S_latissima_F_contig42_11428_1 and S_latissima_F_contig42_11431_1 and S_latissima_F_contig57_13444_1) | -
GLUTRNAREDUCT-RXN | an L-glutamyl-[tRNAGlu] + NADPH + H+ → (S)-4-amino-5-oxopentanoate + NADP+ + a tRNAglu | cytosol | - | S_latissima_F_contig49_12410_1 | -
(S)-4-Amino-5-oxopentanoate 4,5-aminomutase | (S)-4-amino-5-oxopentanoate → 5-aminolevulinate | cytosol | - | S_latissima_F_contig68_14630_1 | -
5-Aminolevulinate hydro-lyase(adding 5-aminolevulinate and | 2 5-aminolevulinate → H+ + 2 H2O + porphobilinogen | cytosol | - | (S_latissima_F_contig1181_1441_1) or (S_latissima_F_contig962_17394_1) or (S_latissima_F_contig713_14991_1) or (S_latissima_F_contig270_8438_1) | -
Porphobilinogen ammonia-lyase (polymerizing) | 4 porphobilinogen + H2O → preuroporphyrinogen + 4 ammonium | cytosol | - | S_latissima_F_contig136_2643_1 | -
Hydroxymethylbilane hydro-lyase(cyclizing) | preuroporphyrinogen → uroporphyrinogen-III + H2O | cytosol | - | S_latissima_F_contig704_14882_1 | -

Subsystem: tetrapyrrole biosynthesis I (from glutamate)